One subsystem of ecModel_batch_curated (Yeast-Species-GEMs, ec_Zygosaccharomyces_rouxii_GEM), a genome-scale metabolic model of Zygosaccharomyces rouxii: 200 reactions and 19 genes (part 1 of 2).

reaction | equation | compartment | EC | gene rule | PMID
myo-inositol-1-phosphate synthase | D-glucose 6-phosphate -> 1D-myo-inositol 1-phosphate | cytoplasm | 5.5.1.4 | C5E153_ZYGRC | -
myo-inositol 1-phosphatase (No1) | 1D-myo-inositol 1-phosphate + H2O + 0.0005787 prot_C5E0X4 -> myo-inositol + phosphate | cytoplasm | - | C5E0X4_ZYGRC | -
phosphatidylinositol 4-kinase (1-16:0, 2-16:1), vacuolar membrane | 1-phosphatidyl-1D-myo-inositol (1-16:0, 2-16:1) + ATP -> H+ + ADP + 1-phosphatidyl-1D-myo-inositol 4-phosphate (1-16:0, 2-16:1) | vacuolar membrane | 2.7.1.67 | ZYRO0F01980g | -
phosphatidylinositol 4-kinase (1-16:1, 2-16:1), vacuolar membrane | ATP + 1-phosphatidyl-1D-myo-inositol (1-16:1, 2-16:1) -> H+ + ADP + 1-phosphatidyl-1D-myo-inositol 4-phosphate (1-16:1, 2-16:1) | vacuolar membrane | 2.7.1.67 | ZYRO0F01980g | -
phosphatidylinositol 4-kinase (1-18:0, 2-16:1), vacuolar membrane | ATP + 1-phosphatidyl-1D-myo-inositol (1-18:0, 2-16:1) -> H+ + ADP + 1-phosphatidyl-1D-myo-inositol 4-phosphate (1-18:0, 2-16:1) | vacuolar membrane | 2.7.1.67 | ZYRO0F01980g | -
phosphatidylinositol 4-kinase (1-18:1, 2-16:1), vacuolar membrane | ATP + 1-phosphatidyl-1D-myo-inositol (1-18:1, 2-16:1) -> H+ + ADP + 1-phosphatidyl-1D-myo-inositol 4-phosphate (1-18:1, 2-16:1) | vacuolar membrane | 2.7.1.67 | ZYRO0F01980g | -
phosphatidylinositol 4-kinase (1-16:0, 2-18:1), vacuolar membrane | ATP + 1-phosphatidyl-1D-myo-inositol (1-16:0, 2-18:1) -> H+ + ADP + 1-phosphatidyl-1D-myo-inositol 4-phosphate (1-16:0, 2-18:1) | vacuolar membrane | 2.7.1.67 | ZYRO0F01980g | -
phosphatidylinositol 4-kinase (1-16:1, 2-18:1), vacuolar membrane | ATP + 1-phosphatidyl-1D-myo-inositol (1-16:1, 2-18:1) -> H+ + ADP + 1-phosphatidyl-1D-myo-inositol 4-phosphate (1-16:1, 2-18:1) | vacuolar membrane | 2.7.1.67 | ZYRO0F01980g | -
phosphatidylinositol 4-kinase (1-18:0, 2-18:1), vacuolar membrane | ATP + 1-phosphatidyl-1D-myo-inositol (1-18:0, 2-18:1) -> H+ + ADP + 1-phosphatidyl-1D-myo-inositol 4-phosphate (1-18:0, 2-18:1) | vacuolar membrane | 2.7.1.67 | ZYRO0F01980g | -
phosphatidylinositol 4-kinase (1-18:1, 2-18:1), vacuolar membrane | ATP + 1-phosphatidyl-1D-myo-inositol (1-18:1, 2-18:1) -> H+ + ADP + 1-phosphatidyl-1D-myo-inositol 4-phosphate (1-18:1, 2-18:1) | vacuolar membrane | 2.7.1.67 | ZYRO0F01980g | -
phosphatidylinositol 4-kinase (1-16:0, 2-16:1), nucleus | ATP + 1-phosphatidyl-1D-myo-inositol (1-16:0, 2-16:1) -> ADP + H+ + 1-phosphatidyl-1D-myo-inositol 4-phosphate (1-16:0, 2-16:1) | nucleus | 2.7.1.67 | C5DYX9_ZYGRC | -
PI 4-P 5-kinase (1-16:0, 2-16:1), nucleus | ATP + 1-phosphatidyl-1D-myo-inositol 4-phosphate (1-16:0, 2-16:1) -> ADP + H+ + 1-phosphatidyl-1D-myo-inositol 4,5-bisphosphate (1-16:0, 2-16:1) | nucleus | 2.7.1.68 | C5DT20_ZYGRC | -
PI 4,5-P2 phospholipase C (1-16:0, 2-16:1), nucleus (No1) | H2O [nucleus] + 1-phosphatidyl-1D-myo-inositol 4,5-bisphosphate (1-16:0, 2-16:1) [nucleus] + 3.2023e-07 prot_C5DWX3 [cytoplasm] -> 1D-myo-inositol 1,4,5-trisphosphate [nucleus] + H+ [nucleus] + diglyceride (1-16:0, 2-16:1) [nucleus] | several | - | C5DWX3_ZYGRC | -
inositol-1,4,5-triphosphate 6-kinase, nucleus (No1) | 1D-myo-inositol 1,4,5-trisphosphate [nucleus] + ATP [nucleus] + H+ [nucleus] + 7.8468e-07 prot_C5DYN8 [cytoplasm] -> 1D-myo-inositol 1,4,5,6-tetrakisphosphate [nucleus] + ADP [nucleus] | several | - | C5DYN8_ZYGRC | -
inositol-1,4,5,6- tetrakisphosphate 3-kinase, nucleus (No1) | 1D-myo-inositol 1,4,5,6-tetrakisphosphate [nucleus] + ATP [nucleus] + H+ [nucleus] + 7.8468e-07 prot_C5DYN8 [cytoplasm] -> ADP [nucleus] + myo-inositol 1,3,4,5,6-pentakisphosphate [nucleus] | several | - | C5DYN8_ZYGRC | -
inositol-1,4,5-trisphosphate 3-kinase, nucleus (No1) | 1D-myo-inositol 1,4,5-trisphosphate [nucleus] + ATP [nucleus] + H+ [nucleus] + 7.8468e-07 prot_C5DYN8 [cytoplasm] -> 1D-myo-inositol 1,3,4,5-tetrakisphosphate [nucleus] + ADP [nucleus] | several | - | C5DYN8_ZYGRC | -
inositol-1,3,4,5-triphosphate 6-kinase, nucleus (No1) | 1D-myo-inositol 1,3,4,5-tetrakisphosphate [nucleus] + ATP [nucleus] + H+ [nucleus] + 7.8468e-07 prot_C5DYN8 [cytoplasm] -> ADP [nucleus] + myo-inositol 1,3,4,5,6-pentakisphosphate [nucleus] | several | - | C5DYN8_ZYGRC | -
phosphatidylinositol 4-kinase (1-16:1, 2-16:1), nucleus | ATP + 1-phosphatidyl-1D-myo-inositol (1-16:1, 2-16:1) -> ADP + H+ + 1-phosphatidyl-1D-myo-inositol 4-phosphate (1-16:1, 2-16:1) | nucleus | 2.7.1.67 | C5DYX9_ZYGRC | -
PI 4-P 5-kinase (1-16:1, 2-16:1), nucleus | ATP + 1-phosphatidyl-1D-myo-inositol 4-phosphate (1-16:1, 2-16:1) -> ADP + H+ + 1-phosphatidyl-1D-myo-inositol 4,5-bisphosphate (1-16:1, 2-16:1) | nucleus | 2.7.1.68 | C5DT20_ZYGRC | -
PI 4,5-P2 phospholipase C (1-16:1, 2-16:1), nucleus (No1) | H2O [nucleus] + 1-phosphatidyl-1D-myo-inositol 4,5-bisphosphate (1-16:1, 2-16:1) [nucleus] + 3.2023e-07 prot_C5DWX3 [cytoplasm] -> 1D-myo-inositol 1,4,5-trisphosphate [nucleus] + H+ [nucleus] + diglyceride (1-16:1, 2-16:1) [nucleus] | several | - | C5DWX3_ZYGRC | -
phosphatidylinositol 4-kinase (1-18:0, 2-16:1), nucleus | ATP + 1-phosphatidyl-1D-myo-inositol (1-18:0, 2-16:1) -> ADP + H+ + 1-phosphatidyl-1D-myo-inositol 4-phosphate (1-18:0, 2-16:1) | nucleus | 2.7.1.67 | C5DYX9_ZYGRC | -
PI 4-P 5-kinase (1-18:0, 2-16:1), nucleus | ATP + 1-phosphatidyl-1D-myo-inositol 4-phosphate (1-18:0, 2-16:1) -> ADP + H+ + 1-phosphatidyl-1D-myo-inositol 4,5-bisphosphate (1-18:0, 2-16:1) | nucleus | 2.7.1.68 | C5DT20_ZYGRC | -
PI 4,5-P2 phospholipase C (1-18:0, 2-16:1), nucleus (No1) | H2O [nucleus] + 1-phosphatidyl-1D-myo-inositol 4,5-bisphosphate (1-18:0, 2-16:1) [nucleus] + 3.2023e-07 prot_C5DWX3 [cytoplasm] -> 1D-myo-inositol 1,4,5-trisphosphate [nucleus] + H+ [nucleus] + diglyceride (1-18:0, 2-16:1) [nucleus] | several | - | C5DWX3_ZYGRC | -
phosphatidylinositol 4-kinase (1-18:1, 2-16:1), nucleus | ATP + 1-phosphatidyl-1D-myo-inositol (1-18:1, 2-16:1) -> ADP + H+ + 1-phosphatidyl-1D-myo-inositol 4-phosphate (1-18:1, 2-16:1) | nucleus | 2.7.1.67 | C5DYX9_ZYGRC | -
PI 4-P 5-kinase (1-18:1, 2-16:1), nucleus | ATP + 1-phosphatidyl-1D-myo-inositol 4-phosphate (1-18:1, 2-16:1) -> ADP + H+ + 1-phosphatidyl-1D-myo-inositol 4,5-bisphosphate (1-18:1, 2-16:1) | nucleus | 2.7.1.68 | C5DT20_ZYGRC | -
PI 4,5-P2 phospholipase C (1-18:1, 2-16:1), nucleus (No1) | H2O [nucleus] + 1-phosphatidyl-1D-myo-inositol 4,5-bisphosphate (1-18:1, 2-16:1) [nucleus] + 3.2023e-07 prot_C5DWX3 [cytoplasm] -> 1D-myo-inositol 1,4,5-trisphosphate [nucleus] + H+ [nucleus] + diglyceride (1-18:1, 2-16:1) [nucleus] | several | - | C5DWX3_ZYGRC | -
phosphatidylinositol 4-kinase (1-16:0, 2-18:1), nucleus | ATP + 1-phosphatidyl-1D-myo-inositol (1-16:0, 2-18:1) -> ADP + H+ + 1-phosphatidyl-1D-myo-inositol 4-phosphate (1-16:0, 2-18:1) | nucleus | 2.7.1.67 | C5DYX9_ZYGRC | -
PI 4-P 5-kinase (1-16:0, 2-18:1), nucleus | ATP + 1-phosphatidyl-1D-myo-inositol 4-phosphate (1-16:0, 2-18:1) -> ADP + H+ + 1-phosphatidyl-1D-myo-inositol 4,5-bisphosphate (1-16:0, 2-18:1) | nucleus | 2.7.1.68 | C5DT20_ZYGRC | -
PI 4,5-P2 phospholipase C (1-16:0, 2-18:1), nucleus (No1) | H2O [nucleus] + 1-phosphatidyl-1D-myo-inositol 4,5-bisphosphate (1-16:0, 2-18:1) [nucleus] + 3.2023e-07 prot_C5DWX3 [cytoplasm] -> 1D-myo-inositol 1,4,5-trisphosphate [nucleus] + H+ [nucleus] + diglyceride (1-16:0, 2-18:1) [nucleus] | several | - | C5DWX3_ZYGRC | -
phosphatidylinositol 4-kinase (1-16:1, 2-18:1), nucleus | ATP + 1-phosphatidyl-1D-myo-inositol (1-16:1, 2-18:1) -> ADP + H+ + 1-phosphatidyl-1D-myo-inositol 4-phosphate (1-16:1, 2-18:1) | nucleus | 2.7.1.67 | C5DYX9_ZYGRC | -
PI 4-P 5-kinase (1-16:1, 2-18:1), nucleus | ATP + 1-phosphatidyl-1D-myo-inositol 4-phosphate (1-16:1, 2-18:1) -> ADP + H+ + 1-phosphatidyl-1D-myo-inositol 4,5-bisphosphate (1-16:1, 2-18:1) | nucleus | 2.7.1.68 | C5DT20_ZYGRC | -
PI 4,5-P2 phospholipase C (1-16:1, 2-18:1), nucleus (No1) | H2O [nucleus] + 1-phosphatidyl-1D-myo-inositol 4,5-bisphosphate (1-16:1, 2-18:1) [nucleus] + 3.2023e-07 prot_C5DWX3 [cytoplasm] -> 1D-myo-inositol 1,4,5-trisphosphate [nucleus] + H+ [nucleus] + diglyceride (1-16:1, 2-18:1) [nucleus] | several | - | C5DWX3_ZYGRC | -
phosphatidylinositol 4-kinase (1-18:0, 2-18:1), nucleus | ATP + 1-phosphatidyl-1D-myo-inositol (1-18:0, 2-18:1) -> ADP + H+ + 1-phosphatidyl-1D-myo-inositol 4-phosphate (1-18:0, 2-18:1) | nucleus | 2.7.1.67 | C5DYX9_ZYGRC | -
PI 4-P 5-kinase (1-18:0, 2-18:1), nucleus | ATP + 1-phosphatidyl-1D-myo-inositol 4-phosphate (1-18:0, 2-18:1) -> ADP + H+ + 1-phosphatidyl-1D-myo-inositol 4,5-bisphosphate (1-18:0, 2-18:1) | nucleus | 2.7.1.68 | C5DT20_ZYGRC | -
PI 4,5-P2 phospholipase C (1-18:0, 2-18:1), nucleus (No1) | H2O [nucleus] + 1-phosphatidyl-1D-myo-inositol 4,5-bisphosphate (1-18:0, 2-18:1) [nucleus] + 3.2023e-07 prot_C5DWX3 [cytoplasm] -> 1D-myo-inositol 1,4,5-trisphosphate [nucleus] + H+ [nucleus] + diglyceride (1-18:0, 2-18:1) [nucleus] | several | - | C5DWX3_ZYGRC | -
phosphatidylinositol 4-kinase (1-18:1, 2-18:1), nucleus | ATP + 1-phosphatidyl-1D-myo-inositol (1-18:1, 2-18:1) -> ADP + H+ + 1-phosphatidyl-1D-myo-inositol 4-phosphate (1-18:1, 2-18:1) | nucleus | 2.7.1.67 | C5DYX9_ZYGRC | -
PI 4-P 5-kinase (1-18:1, 2-18:1), nucleus | ATP + 1-phosphatidyl-1D-myo-inositol 4-phosphate (1-18:1, 2-18:1) -> ADP + H+ + 1-phosphatidyl-1D-myo-inositol 4,5-bisphosphate (1-18:1, 2-18:1) | nucleus | 2.7.1.68 | C5DT20_ZYGRC | -
PI 4,5-P2 phospholipase C (1-18:1, 2-18:1), nucleus (No1) | H2O [nucleus] + 1-phosphatidyl-1D-myo-inositol 4,5-bisphosphate (1-18:1, 2-18:1) [nucleus] + 3.2023e-07 prot_C5DWX3 [cytoplasm] -> 1D-myo-inositol 1,4,5-trisphosphate [nucleus] + H+ [nucleus] + diglyceride (1-18:1, 2-18:1) [nucleus] | several | - | C5DWX3_ZYGRC | -
PI 3-P phosphatase (1-16:0, 2-16:1), ER membrane | H2O + 1-phosphatidyl-1D-myo-inositol 3-phosphate (1-16:0, 2-16:1) -> phosphate + 1-phosphatidyl-1D-myo-inositol (1-16:0, 2-16:1) | endoplasmic reticulum membrane | 3.1.3.- | C5DZ90_ZYGRC | -
PI 3-P phosphatase (1-16:1, 2-16:1), ER membrane | H2O + 1-phosphatidyl-1D-myo-inositol 3-phosphate (1-16:1, 2-16:1) -> phosphate + 1-phosphatidyl-1D-myo-inositol (1-16:1, 2-16:1) | endoplasmic reticulum membrane | 3.1.3.- | C5DZ90_ZYGRC | -
PI 3-P phosphatase (1-18:0, 2-16:1), ER membrane | H2O + 1-phosphatidyl-1D-myo-inositol 3-phosphate (1-18:0, 2-16:1) -> phosphate + 1-phosphatidyl-1D-myo-inositol (1-18:0, 2-16:1) | endoplasmic reticulum membrane | 3.1.3.- | C5DZ90_ZYGRC | -
PI 3-P phosphatase (1-18:1, 2-16:1), ER membrane | H2O + 1-phosphatidyl-1D-myo-inositol 3-phosphate (1-18:1, 2-16:1) -> phosphate + 1-phosphatidyl-1D-myo-inositol (1-18:1, 2-16:1) | endoplasmic reticulum membrane | 3.1.3.- | C5DZ90_ZYGRC | -
PI 3-P phosphatase (1-16:0, 2-18:1), ER membrane | H2O + 1-phosphatidyl-1D-myo-inositol 3-phosphate (1-16:0, 2-18:1) -> phosphate + 1-phosphatidyl-1D-myo-inositol (1-16:0, 2-18:1) | endoplasmic reticulum membrane | 3.1.3.- | C5DZ90_ZYGRC | -
PI 3-P phosphatase (1-16:1, 2-18:1), ER membrane | H2O + 1-phosphatidyl-1D-myo-inositol 3-phosphate (1-16:1, 2-18:1) -> phosphate + 1-phosphatidyl-1D-myo-inositol (1-16:1, 2-18:1) | endoplasmic reticulum membrane | 3.1.3.- | C5DZ90_ZYGRC | -
PI 3-P phosphatase (1-18:0, 2-18:1), ER membrane | H2O + 1-phosphatidyl-1D-myo-inositol 3-phosphate (1-18:0, 2-18:1) -> phosphate + 1-phosphatidyl-1D-myo-inositol (1-18:0, 2-18:1) | endoplasmic reticulum membrane | 3.1.3.- | C5DZ90_ZYGRC | -
PI 3-P phosphatase (1-18:1, 2-18:1), ER membrane | H2O + 1-phosphatidyl-1D-myo-inositol 3-phosphate (1-18:1, 2-18:1) -> phosphate + 1-phosphatidyl-1D-myo-inositol (1-18:1, 2-18:1) | endoplasmic reticulum membrane | 3.1.3.- | C5DZ90_ZYGRC | -
PI 3-P phosphatase (1-16:0, 2-16:1), Golgi membrane | H2O + 1-phosphatidyl-1D-myo-inositol 3-phosphate (1-16:0, 2-16:1) -> phosphate + 1-phosphatidyl-1D-myo-inositol (1-16:0, 2-16:1) | Golgi membrane | 3.1.3.- | C5DZ90_ZYGRC | -
phosphatidylinositol 4-kinase (1-16:0, 2-16:1), Golgi membrane | 1-phosphatidyl-1D-myo-inositol (1-16:0, 2-16:1) + ATP -> H+ + ADP + 1-phosphatidyl-1D-myo-inositol 4-phosphate (1-16:0, 2-16:1) | Golgi membrane | 2.7.1.67 | C5E1U8_ZYGRC and C5DYX9_ZYGRC | -
PI 4-P phosphatase (1-16:0, 2-16:1), Golgi membrane | H2O + 1-phosphatidyl-1D-myo-inositol 4-phosphate (1-16:0, 2-16:1) -> phosphate + 1-phosphatidyl-1D-myo-inositol (1-16:0, 2-16:1) | Golgi membrane | 3.1.3.- | C5DZ90_ZYGRC | -
PI 3-P phosphatase (1-16:1, 2-16:1), Golgi membrane | H2O + 1-phosphatidyl-1D-myo-inositol 3-phosphate (1-16:1, 2-16:1) -> phosphate + 1-phosphatidyl-1D-myo-inositol (1-16:1, 2-16:1) | Golgi membrane | 3.1.3.- | C5DZ90_ZYGRC | -
phosphatidylinositol 4-kinase (1-16:1, 2-16:1), Golgi membrane | ATP + 1-phosphatidyl-1D-myo-inositol (1-16:1, 2-16:1) -> H+ + ADP + 1-phosphatidyl-1D-myo-inositol 4-phosphate (1-16:1, 2-16:1) | Golgi membrane | 2.7.1.67 | C5E1U8_ZYGRC and C5DYX9_ZYGRC | -
PI 4-P phosphatase (1-16:1, 2-16:1), Golgi membrane | H2O + 1-phosphatidyl-1D-myo-inositol 4-phosphate (1-16:1, 2-16:1) -> phosphate + 1-phosphatidyl-1D-myo-inositol (1-16:1, 2-16:1) | Golgi membrane | 3.1.3.- | C5DZ90_ZYGRC | -
PI 3-P phosphatase (1-18:0, 2-16:1), Golgi membrane | H2O + 1-phosphatidyl-1D-myo-inositol 3-phosphate (1-18:0, 2-16:1) -> phosphate + 1-phosphatidyl-1D-myo-inositol (1-18:0, 2-16:1) | Golgi membrane | 3.1.3.- | C5DZ90_ZYGRC | -
phosphatidylinositol 4-kinase (1-18:0, 2-16:1), Golgi membrane | ATP + 1-phosphatidyl-1D-myo-inositol (1-18:0, 2-16:1) -> H+ + ADP + 1-phosphatidyl-1D-myo-inositol 4-phosphate (1-18:0, 2-16:1) | Golgi membrane | 2.7.1.67 | C5E1U8_ZYGRC and C5DYX9_ZYGRC | -
PI 4-P phosphatase (1-18:0, 2-16:1), Golgi membrane | H2O + 1-phosphatidyl-1D-myo-inositol 4-phosphate (1-18:0, 2-16:1) -> phosphate + 1-phosphatidyl-1D-myo-inositol (1-18:0, 2-16:1) | Golgi membrane | 3.1.3.- | C5DZ90_ZYGRC | -
PI 3-P phosphatase (1-18:1, 2-16:1), Golgi membrane | H2O + 1-phosphatidyl-1D-myo-inositol 3-phosphate (1-18:1, 2-16:1) -> phosphate + 1-phosphatidyl-1D-myo-inositol (1-18:1, 2-16:1) | Golgi membrane | 3.1.3.- | C5DZ90_ZYGRC | -
phosphatidylinositol 4-kinase (1-18:1, 2-16:1), Golgi membrane | ATP + 1-phosphatidyl-1D-myo-inositol (1-18:1, 2-16:1) -> H+ + ADP + 1-phosphatidyl-1D-myo-inositol 4-phosphate (1-18:1, 2-16:1) | Golgi membrane | 2.7.1.67 | C5E1U8_ZYGRC and C5DYX9_ZYGRC | -
PI 4-P phosphatase (1-18:1, 2-16:1), Golgi membrane | H2O + 1-phosphatidyl-1D-myo-inositol 4-phosphate (1-18:1, 2-16:1) -> phosphate + 1-phosphatidyl-1D-myo-inositol (1-18:1, 2-16:1) | Golgi membrane | 3.1.3.- | C5DZ90_ZYGRC | -
PI 3-P phosphatase (1-16:0, 2-18:1), Golgi membrane | H2O + 1-phosphatidyl-1D-myo-inositol 3-phosphate (1-16:0, 2-18:1) -> phosphate + 1-phosphatidyl-1D-myo-inositol (1-16:0, 2-18:1) | Golgi membrane | 3.1.3.- | C5DZ90_ZYGRC | -
phosphatidylinositol 4-kinase (1-16:0, 2-18:1), Golgi membrane | ATP + 1-phosphatidyl-1D-myo-inositol (1-16:0, 2-18:1) -> H+ + ADP + 1-phosphatidyl-1D-myo-inositol 4-phosphate (1-16:0, 2-18:1) | Golgi membrane | 2.7.1.67 | C5E1U8_ZYGRC and C5DYX9_ZYGRC | -
PI 4-P phosphatase (1-16:0, 2-18:1), Golgi membrane | H2O + 1-phosphatidyl-1D-myo-inositol 4-phosphate (1-16:0, 2-18:1) -> phosphate + 1-phosphatidyl-1D-myo-inositol (1-16:0, 2-18:1) | Golgi membrane | 3.1.3.- | C5DZ90_ZYGRC | -
PI 3-P phosphatase (1-16:1, 2-18:1), Golgi membrane | H2O + 1-phosphatidyl-1D-myo-inositol 3-phosphate (1-16:1, 2-18:1) -> phosphate + 1-phosphatidyl-1D-myo-inositol (1-16:1, 2-18:1) | Golgi membrane | 3.1.3.- | C5DZ90_ZYGRC | -
phosphatidylinositol 4-kinase (1-16:1, 2-18:1), Golgi membrane | ATP + 1-phosphatidyl-1D-myo-inositol (1-16:1, 2-18:1) -> H+ + ADP + 1-phosphatidyl-1D-myo-inositol 4-phosphate (1-16:1, 2-18:1) | Golgi membrane | 2.7.1.67 | C5E1U8_ZYGRC and C5DYX9_ZYGRC | -
PI 4-P phosphatase (1-16:1, 2-18:1), Golgi membrane | H2O + 1-phosphatidyl-1D-myo-inositol 4-phosphate (1-16:1, 2-18:1) -> phosphate + 1-phosphatidyl-1D-myo-inositol (1-16:1, 2-18:1) | Golgi membrane | 3.1.3.- | C5DZ90_ZYGRC | -
PI 3-P phosphatase (1-18:0, 2-18:1), Golgi membrane | H2O + 1-phosphatidyl-1D-myo-inositol 3-phosphate (1-18:0, 2-18:1) -> phosphate + 1-phosphatidyl-1D-myo-inositol (1-18:0, 2-18:1) | Golgi membrane | 3.1.3.- | C5DZ90_ZYGRC | -
phosphatidylinositol 4-kinase (1-18:0, 2-18:1), Golgi membrane | ATP + 1-phosphatidyl-1D-myo-inositol (1-18:0, 2-18:1) -> H+ + ADP + 1-phosphatidyl-1D-myo-inositol 4-phosphate (1-18:0, 2-18:1) | Golgi membrane | 2.7.1.67 | C5E1U8_ZYGRC and C5DYX9_ZYGRC | -
PI 4-P phosphatase (1-18:0, 2-18:1), Golgi membrane | H2O + 1-phosphatidyl-1D-myo-inositol 4-phosphate (1-18:0, 2-18:1) -> phosphate + 1-phosphatidyl-1D-myo-inositol (1-18:0, 2-18:1) | Golgi membrane | 3.1.3.- | C5DZ90_ZYGRC | -
PI 3-P phosphatase (1-18:1, 2-18:1), Golgi membrane | H2O + 1-phosphatidyl-1D-myo-inositol 3-phosphate (1-18:1, 2-18:1) -> phosphate + 1-phosphatidyl-1D-myo-inositol (1-18:1, 2-18:1) | Golgi membrane | 3.1.3.- | C5DZ90_ZYGRC | -
phosphatidylinositol 4-kinase (1-18:1, 2-18:1), Golgi membrane | ATP + 1-phosphatidyl-1D-myo-inositol (1-18:1, 2-18:1) -> H+ + ADP + 1-phosphatidyl-1D-myo-inositol 4-phosphate (1-18:1, 2-18:1) | Golgi membrane | 2.7.1.67 | C5E1U8_ZYGRC and C5DYX9_ZYGRC | -
PI 4-P phosphatase (1-18:1, 2-18:1), Golgi membrane | H2O + 1-phosphatidyl-1D-myo-inositol 4-phosphate (1-18:1, 2-18:1) -> phosphate + 1-phosphatidyl-1D-myo-inositol (1-18:1, 2-18:1) | Golgi membrane | 3.1.3.- | C5DZ90_ZYGRC | -
PI 3,5-P2 phosphatase (1-16:0, 2-16:1), cell envelope | H2O + 1-phosphatidyl-1D-myo-inositol 3,5-bisphosphate (1-16:0, 2-16:1) -> 1-phosphatidyl-1D-myo-inositol 3-phosphate (1-16:0, 2-16:1) + phosphate | cell envelope | 3.1.3.-, 3.1.3.36 | ZYRO0B09702g or C5DVU1_ZYGRC | -
PI 3-P phosphatase (1-16:0, 2-16:1), cell envelope | H2O + 1-phosphatidyl-1D-myo-inositol 3-phosphate (1-16:0, 2-16:1) -> 1-phosphatidyl-1D-myo-inositol (1-16:0, 2-16:1) + phosphate | cell envelope | 3.1.3.-, 3.1.3.36 | ZYRO0B09702g or C5DVU1_ZYGRC | -
phosphatidylinositol 4-kinase (1-16:0, 2-16:1), cell envelope | ATP + 1-phosphatidyl-1D-myo-inositol (1-16:0, 2-16:1) -> H+ + ADP + 1-phosphatidyl-1D-myo-inositol 4-phosphate (1-16:0, 2-16:1) | cell envelope | 2.7.1.67 | ZYRO0F01980g or C5E1C5_ZYGRC | -
PI 4-P 5-kinase (1-16:0, 2-16:1), cell envelope | ATP + 1-phosphatidyl-1D-myo-inositol 4-phosphate (1-16:0, 2-16:1) -> H+ + ADP + 1-phosphatidyl-1D-myo-inositol 4,5-bisphosphate (1-16:0, 2-16:1) | cell envelope | 2.7.1.68 | C5DT20_ZYGRC | -
PI 4,5-P2 phosphatase (1-16:0, 2-16:1), cell envelope | 1-phosphatidyl-1D-myo-inositol 4,5-bisphosphate (1-16:0, 2-16:1) + H2O -> 1-phosphatidyl-1D-myo-inositol 4-phosphate (1-16:0, 2-16:1) + phosphate | cell envelope | 3.1.3.-, 3.1.3.36 | ZYRO0B09702g or C5DVU1_ZYGRC | -
PI 4-P phosphatase (1-16:0, 2-16:1), cell envelope | 1-phosphatidyl-1D-myo-inositol 4-phosphate (1-16:0, 2-16:1) + H2O -> 1-phosphatidyl-1D-myo-inositol (1-16:0, 2-16:1) + phosphate | cell envelope | 3.1.3.-, 3.1.3.36 | ZYRO0B09702g or C5DVU1_ZYGRC | -
PI 3,5-P2 phosphatase (1-16:1, 2-16:1), cell envelope | H2O + 1-phosphatidyl-1D-myo-inositol 3,5-bisphosphate (1-16:1, 2-16:1) -> phosphate + 1-phosphatidyl-1D-myo-inositol 3-phosphate (1-16:1, 2-16:1) | cell envelope | 3.1.3.-, 3.1.3.36 | ZYRO0B09702g or C5DVU1_ZYGRC | -
PI 3-P phosphatase (1-16:1, 2-16:1), cell envelope | H2O + 1-phosphatidyl-1D-myo-inositol 3-phosphate (1-16:1, 2-16:1) -> 1-phosphatidyl-1D-myo-inositol (1-16:1, 2-16:1) + phosphate | cell envelope | 3.1.3.-, 3.1.3.36 | ZYRO0B09702g or C5DVU1_ZYGRC | -
phosphatidylinositol 4-kinase (1-16:1, 2-16:1), cell envelope | ATP + 1-phosphatidyl-1D-myo-inositol (1-16:1, 2-16:1) -> H+ + ADP + 1-phosphatidyl-1D-myo-inositol 4-phosphate (1-16:1, 2-16:1) | cell envelope | 2.7.1.67 | ZYRO0F01980g or C5E1C5_ZYGRC | -
PI 4-P 5-kinase (1-16:1, 2-16:1), cell envelope | ATP + 1-phosphatidyl-1D-myo-inositol 4-phosphate (1-16:1, 2-16:1) -> H+ + ADP + 1-phosphatidyl-1D-myo-inositol 4,5-bisphosphate (1-16:1, 2-16:1) | cell envelope | 2.7.1.68 | C5DT20_ZYGRC | -
PI 4,5-P2 phosphatase (1-16:1, 2-16:1), cell envelope | 1-phosphatidyl-1D-myo-inositol 4,5-bisphosphate (1-16:1, 2-16:1) + H2O -> 1-phosphatidyl-1D-myo-inositol 4-phosphate (1-16:1, 2-16:1) + phosphate | cell envelope | 3.1.3.-, 3.1.3.36 | ZYRO0B09702g or C5DVU1_ZYGRC | -
PI 4-P phosphatase (1-16:1, 2-16:1), cell envelope | 1-phosphatidyl-1D-myo-inositol 4-phosphate (1-16:1, 2-16:1) + H2O -> 1-phosphatidyl-1D-myo-inositol (1-16:1, 2-16:1) + phosphate | cell envelope | 3.1.3.-, 3.1.3.36 | ZYRO0B09702g or C5DVU1_ZYGRC | -
PI 3,5-P2 phosphatase (1-18:0, 2-16:1), cell envelope | H2O + 1-phosphatidyl-1D-myo-inositol 3,5-bisphosphate (1-18:0, 2-16:1) -> phosphate + 1-phosphatidyl-1D-myo-inositol 3-phosphate (1-18:0, 2-16:1) | cell envelope | 3.1.3.-, 3.1.3.36 | ZYRO0B09702g or C5DVU1_ZYGRC | -
PI 3-P phosphatase (1-18:0, 2-16:1), cell envelope | H2O + 1-phosphatidyl-1D-myo-inositol 3-phosphate (1-18:0, 2-16:1) -> 1-phosphatidyl-1D-myo-inositol (1-18:0, 2-16:1) + phosphate | cell envelope | 3.1.3.-, 3.1.3.36 | ZYRO0B09702g or C5DVU1_ZYGRC | -
phosphatidylinositol 4-kinase (1-18:0, 2-16:1), cell envelope | ATP + 1-phosphatidyl-1D-myo-inositol (1-18:0, 2-16:1) -> H+ + ADP + 1-phosphatidyl-1D-myo-inositol 4-phosphate (1-18:0, 2-16:1) | cell envelope | 2.7.1.67 | ZYRO0F01980g or C5E1C5_ZYGRC | -
PI 4-P 5-kinase (1-18:0, 2-16:1), cell envelope | ATP + 1-phosphatidyl-1D-myo-inositol 4-phosphate (1-18:0, 2-16:1) -> H+ + ADP + 1-phosphatidyl-1D-myo-inositol 4,5-bisphosphate (1-18:0, 2-16:1) | cell envelope | 2.7.1.68 | C5DT20_ZYGRC | -
PI 4,5-P2 phosphatase (1-18:0, 2-16:1), cell envelope | 1-phosphatidyl-1D-myo-inositol 4,5-bisphosphate (1-18:0, 2-16:1) + H2O -> 1-phosphatidyl-1D-myo-inositol 4-phosphate (1-18:0, 2-16:1) + phosphate | cell envelope | 3.1.3.-, 3.1.3.36 | ZYRO0B09702g or C5DVU1_ZYGRC | -
PI 4-P phosphatase (1-18:0, 2-16:1), cell envelope | 1-phosphatidyl-1D-myo-inositol 4-phosphate (1-18:0, 2-16:1) + H2O -> 1-phosphatidyl-1D-myo-inositol (1-18:0, 2-16:1) + phosphate | cell envelope | 3.1.3.-, 3.1.3.36 | ZYRO0B09702g or C5DVU1_ZYGRC | -
PI 3,5-P2 phosphatase (1-18:1, 2-16:1), cell envelope | H2O + 1-phosphatidyl-1D-myo-inositol 3,5-bisphosphate (1-18:1, 2-16:1) -> phosphate + 1-phosphatidyl-1D-myo-inositol 3-phosphate (1-18:1, 2-16:1) | cell envelope | 3.1.3.-, 3.1.3.36 | ZYRO0B09702g or C5DVU1_ZYGRC | -
PI 3-P phosphatase (1-18:1, 2-16:1), cell envelope | H2O + 1-phosphatidyl-1D-myo-inositol 3-phosphate (1-18:1, 2-16:1) -> 1-phosphatidyl-1D-myo-inositol (1-18:1, 2-16:1) + phosphate | cell envelope | 3.1.3.-, 3.1.3.36 | ZYRO0B09702g or C5DVU1_ZYGRC | -
phosphatidylinositol 4-kinase (1-18:1, 2-16:1), cell envelope | ATP + 1-phosphatidyl-1D-myo-inositol (1-18:1, 2-16:1) -> H+ + ADP + 1-phosphatidyl-1D-myo-inositol 4-phosphate (1-18:1, 2-16:1) | cell envelope | 2.7.1.67 | ZYRO0F01980g or C5E1C5_ZYGRC | -
PI 4-P 5-kinase (1-18:1, 2-16:1), cell envelope | ATP + 1-phosphatidyl-1D-myo-inositol 4-phosphate (1-18:1, 2-16:1) -> H+ + ADP + 1-phosphatidyl-1D-myo-inositol 4,5-bisphosphate (1-18:1, 2-16:1) | cell envelope | 2.7.1.68 | C5DT20_ZYGRC | -
PI 4,5-P2 phosphatase (1-18:1, 2-16:1), cell envelope | 1-phosphatidyl-1D-myo-inositol 4,5-bisphosphate (1-18:1, 2-16:1) + H2O -> 1-phosphatidyl-1D-myo-inositol 4-phosphate (1-18:1, 2-16:1) + phosphate | cell envelope | 3.1.3.-, 3.1.3.36 | ZYRO0B09702g or C5DVU1_ZYGRC | -
PI 4-P phosphatase (1-18:1, 2-16:1), cell envelope | 1-phosphatidyl-1D-myo-inositol 4-phosphate (1-18:1, 2-16:1) + H2O -> 1-phosphatidyl-1D-myo-inositol (1-18:1, 2-16:1) + phosphate | cell envelope | 3.1.3.-, 3.1.3.36 | ZYRO0B09702g or C5DVU1_ZYGRC | -
PI 3,5-P2 phosphatase (1-16:0, 2-18:1), cell envelope | H2O + 1-phosphatidyl-1D-myo-inositol 3,5-bisphosphate (1-16:0, 2-18:1) -> phosphate + 1-phosphatidyl-1D-myo-inositol 3-phosphate (1-16:0, 2-18:1) | cell envelope | 3.1.3.-, 3.1.3.36 | ZYRO0B09702g or C5DVU1_ZYGRC | -
PI 3-P phosphatase (1-16:0, 2-18:1), cell envelope | H2O + 1-phosphatidyl-1D-myo-inositol 3-phosphate (1-16:0, 2-18:1) -> 1-phosphatidyl-1D-myo-inositol (1-16:0, 2-18:1) + phosphate | cell envelope | 3.1.3.-, 3.1.3.36 | ZYRO0B09702g or C5DVU1_ZYGRC | -
phosphatidylinositol 4-kinase (1-16:0, 2-18:1), cell envelope | ATP + 1-phosphatidyl-1D-myo-inositol (1-16:0, 2-18:1) -> H+ + ADP + 1-phosphatidyl-1D-myo-inositol 4-phosphate (1-16:0, 2-18:1) | cell envelope | 2.7.1.67 | ZYRO0F01980g or C5E1C5_ZYGRC | -
PI 4-P 5-kinase (1-16:0, 2-18:1), cell envelope | ATP + 1-phosphatidyl-1D-myo-inositol 4-phosphate (1-16:0, 2-18:1) -> H+ + ADP + 1-phosphatidyl-1D-myo-inositol 4,5-bisphosphate (1-16:0, 2-18:1) | cell envelope | 2.7.1.68 | C5DT20_ZYGRC | -
PI 4,5-P2 phosphatase (1-16:0, 2-18:1), cell envelope | 1-phosphatidyl-1D-myo-inositol 4,5-bisphosphate (1-16:0, 2-18:1) + H2O -> 1-phosphatidyl-1D-myo-inositol 4-phosphate (1-16:0, 2-18:1) + phosphate | cell envelope | 3.1.3.-, 3.1.3.36 | ZYRO0B09702g or C5DVU1_ZYGRC | -
PI 4-P phosphatase (1-16:0, 2-18:1), cell envelope | 1-phosphatidyl-1D-myo-inositol 4-phosphate (1-16:0, 2-18:1) + H2O -> 1-phosphatidyl-1D-myo-inositol (1-16:0, 2-18:1) + phosphate | cell envelope | 3.1.3.-, 3.1.3.36 | ZYRO0B09702g or C5DVU1_ZYGRC | -
PI 3,5-P2 phosphatase (1-16:1, 2-18:1), cell envelope | H2O + 1-phosphatidyl-1D-myo-inositol 3,5-bisphosphate (1-16:1, 2-18:1) -> phosphate + 1-phosphatidyl-1D-myo-inositol 3-phosphate (1-16:1, 2-18:1) | cell envelope | 3.1.3.-, 3.1.3.36 | ZYRO0B09702g or C5DVU1_ZYGRC | -
PI 3-P phosphatase (1-16:1, 2-18:1), cell envelope | H2O + 1-phosphatidyl-1D-myo-inositol 3-phosphate (1-16:1, 2-18:1) -> 1-phosphatidyl-1D-myo-inositol (1-16:1, 2-18:1) + phosphate | cell envelope | 3.1.3.-, 3.1.3.36 | ZYRO0B09702g or C5DVU1_ZYGRC | -
phosphatidylinositol 4-kinase (1-16:1, 2-18:1), cell envelope | ATP + 1-phosphatidyl-1D-myo-inositol (1-16:1, 2-18:1) -> H+ + ADP + 1-phosphatidyl-1D-myo-inositol 4-phosphate (1-16:1, 2-18:1) | cell envelope | 2.7.1.67 | ZYRO0F01980g or C5E1C5_ZYGRC | -
PI 4-P 5-kinase (1-16:1, 2-18:1), cell envelope | ATP + 1-phosphatidyl-1D-myo-inositol 4-phosphate (1-16:1, 2-18:1) -> H+ + ADP + 1-phosphatidyl-1D-myo-inositol 4,5-bisphosphate (1-16:1, 2-18:1) | cell envelope | 2.7.1.68 | C5DT20_ZYGRC | -
PI 4,5-P2 phosphatase (1-16:1, 2-18:1), cell envelope | 1-phosphatidyl-1D-myo-inositol 4,5-bisphosphate (1-16:1, 2-18:1) + H2O -> 1-phosphatidyl-1D-myo-inositol 4-phosphate (1-16:1, 2-18:1) + phosphate | cell envelope | 3.1.3.-, 3.1.3.36 | ZYRO0B09702g or C5DVU1_ZYGRC | -
PI 4-P phosphatase (1-16:1, 2-18:1), cell envelope | 1-phosphatidyl-1D-myo-inositol 4-phosphate (1-16:1, 2-18:1) + H2O -> 1-phosphatidyl-1D-myo-inositol (1-16:1, 2-18:1) + phosphate | cell envelope | 3.1.3.-, 3.1.3.36 | ZYRO0B09702g or C5DVU1_ZYGRC | -
PI 3,5-P2 phosphatase (1-18:0, 2-18:1), cell envelope | H2O + 1-phosphatidyl-1D-myo-inositol 3,5-bisphosphate (1-18:0, 2-18:1) -> phosphate + 1-phosphatidyl-1D-myo-inositol 3-phosphate (1-18:0, 2-18:1) | cell envelope | 3.1.3.-, 3.1.3.36 | ZYRO0B09702g or C5DVU1_ZYGRC | -

Subsystem: Inositol phosphate metabolism